One subsystem of EMBL GEMs Pedobacter agri PB92, a genome-scale metabolic model of Pedobacter agri PB92: 4 reactions and 3 genes.
The model file names no subsystems; reactions are grouped by the subsystem or pathway that their identifiers have in BiGG, VMH, KEGG or MetaCyc, so a group may be only a fragment of its pathway.

1. Dihydrodipicolinate reductase (NADH) reversible, EC 1.3.1.26
   2,3-Dihydrodipicolinate + H+ + NADH <-> NAD+ + 2,3,4,5-Tetrahydrodipicolinate  (cytosol)
   Genes: dapB [WP_010601675_1]

2. L-2,3,4,5-tetrahydrodipicolinate N2-acetyltransferase, EC 2.3.1.89
   Acetyl-CoA + H2O + 2,3,4,5-Tetrahydrodipicolinate -> CoA + N-Acetyl-L-2-amino-6-oxopimelate  (cytosol)
   Genes: OQZ29_RS04895 [WP_010600623_1]

3. E N-acetyl-L,L-diaminopimelate aminotransferase, EC 2.6.1.-
   L-Glutamate + N-Acetyl-L-2-amino-6-oxopimelate <-> 2-Oxoglutarate + N6-Acetyl-LL-2,6-diaminoheptanedioate  (cytosol)
   Genes: WP_010602834.1

4. N-acetyl-L,L-diaminopimelate deacetylase, EC 3.5.1.47
   H2O + N6-Acetyl-LL-2,6-diaminoheptanedioate <-> LL-2,6-Diaminoheptanedioate + Acetate  (cytosol)

Subsystem: Lysine biosynthesis